Organism: Abyssalbus ytuae MT3330, genome GCF_022807975.1 (Bacteroidota); 21 of 21 orthologous groups of one pathway present.

- RpsA, Ribosomal protein S1 (COG0539): MQE35_RS16625 (WP_255842744.1, 604 aa)
- RpsB, Ribosomal protein S2 (COG0052): MQE35_RS06945 (WP_255845642.1, 267 aa)
- RpsC, Ribosomal protein S3 (COG0092): MQE35_RS11680 (WP_255841569.1, 239 aa)
- RpsD, Ribosomal protein S4 or related protein (COG0522): MQE35_RS11775 (WP_255841589.1, 201 aa)
- RpsE, Ribosomal protein S5 (COG0098): MQE35_RS11735 (WP_255841580.1, 174 aa)
- RpsF, Ribosomal protein S6 (COG0360): MQE35_RS15765 (WP_255842457.1, 112 aa)
- RpsG, Ribosomal protein S7 (COG0049): MQE35_RS11635 (WP_255841559.1, 158 aa)
- RpsH, Ribosomal protein S8 (COG0096): MQE35_RS11720 (WP_255841577.1, 132 aa)
- RpsI, Ribosomal protein S9 (COG0103): MQE35_RS06940 (WP_255845641.1, 128 aa)
- RpsJ, Ribosomal protein S10 (COG0051): MQE35_RS11645 (WP_072318085.1, 101 aa)
- RpsK, Ribosomal protein S11 (COG0100): MQE35_RS11770 (WP_255841587.1, 130 aa)
- RpsL, Ribosomal protein S12 (COG0048): MQE35_RS11630 (WP_255841558.1, 126 aa)
- RpsM, Ribosomal protein S13 (COG0099): MQE35_RS11765 (WP_255841585.1, 124 aa)
- RpsN, Ribosomal protein S14 (COG0199): MQE35_RS11715 (WP_255841576.1, 89 aa)
- RpsO, Ribosomal protein S15P/S13E (COG0184): MQE35_RS13685 (WP_255842017.1, 89 aa)
- RpsP, Ribosomal protein S16 (COG0228): MQE35_RS10310 (WP_255841288.1, 194 aa)
- RpsQ, Ribosomal protein S17 (COG0186): MQE35_RS11695 (WP_255841572.1, 85 aa)
- RpsR, Ribosomal protein S18 (COG0238): MQE35_RS15770 (WP_255842459.1, 99 aa)
- RpsS, Ribosomal protein S19 (COG0185): MQE35_RS11670 (WP_008613595.1, 92 aa)
- RpsT, Ribosomal protein S20 (COG0268): MQE35_RS12490 (WP_255841758.1, 83 aa)
- RpsU, Ribosomal protein S21 (COG0828): MQE35_RS06250 (WP_255845509.1, 64 aa), MQE35_RS14130 (WP_255842112.1, 64 aa)

Pathway or system: Ribosome 30S subunit.
